Organism: Limnovirga soli. Proteins placed by automatic annotation (unreviewed entries).

Sub-pathway: L-tryptophan from chorismate
Step 2 of 5: anthranilate phosphoribosyltransferase (EC 2.4.2.18). Genes: trpD (GD597_03795, A0A8J8FEN9)
  N-(5-phospho-beta-D-ribosyl)anthranilate + diphosphate = 5-phospho-alpha-D-ribose 1-diphosphate + anthranilate [RHEA:11768]
Step 3 of 5: phosphoribosylanthranilate isomerase (EC 5.3.1.24). Genes: trpF (GD597_03785, A0A8J8FDU3)
  N-(5-phospho-beta-D-ribosyl)anthranilate = 1-(2-carboxyphenylamino)-1-deoxy-D-ribulose 5-phosphate [RHEA:21540]
Step 4 of 5: indole-3-glycerol-phosphate synthase (EC 4.1.1.48). Genes: trpC (GD597_03790, A0A8J8FAN4)
  1-(2-carboxyphenylamino)-1-deoxy-D-ribulose 5-phosphate + H(+) = (1S,2R)-1-C-(indol-3-yl)glycerol 3-phosphate + CO2 + H2O [RHEA:23476]
Step 5 of 5: tryptophan synthase (EC 4.2.1.20). Genes: trpA (GD597_03490, A0A8J8FAJ4), trpB (GD597_03495, A0A8J8FEJ6), trpB (GD597_01120, A0A8J8FF86)
  (1S,2R)-1-C-(indol-3-yl)glycerol 3-phosphate + L-serine = D-glyceraldehyde 3-phosphate + L-tryptophan + H2O [RHEA:10532]

Pathway: L-tryptophan biosynthesis (amino-acid biosynthesis) in Limnovirga soli.
